DUMP biosynthesis in Chara braunii

Class: Pyrimidine metabolism. Proteins placed by automatic annotation (unreviewed entries).

Sub-pathway: dUMP from dCTP (dUTP route)
Step 2 of 2: dUTP diphosphatase (EC 3.6.1.23). Genes: CBR_g21266 (A0A388L126), CBR_g21272 (A0A388L1C6), CBR_g37457 (A0A388LN42)
  dUTP + H2O = dUMP + diphosphate + H(+) [RHEA:10248]
